# RNA processing > mRNA silencing > transacting siRNA pathway > endoribonuclease (DCL4)

Organism: Gossypium hirsutum
Source: MapMan bin assignment (PLAZA 5.0)

Genes assigned to this bin (2):
- Gohir.A05G049800
- Gohir.D05G051600

Identifier: 16.9.1.3
Parent bin: RNA processing > mRNA silencing > transacting siRNA pathway
